Organism: Carica papaya
Source: MapMan bin assignment (PLAZA 5.0)

Genes assigned to this bin (2):
- Cpa.g.sc104.68
- Cpa.g.sc2.210

MapMan bin: Protein homeostasis > ubiquitin-proteasome system > ubiquitin-fold protein conjugation > ubiquitin conjugation (ubiquitylation) > polyubiquitination > Ubc13-Uev1 conjugating E2 complex > component Uev1
Identifier: 19.2.2.1.5.1.2
Parent bin: Protein homeostasis > ubiquitin-proteasome system > ubiquitin-fold protein conjugation > ubiquitin conjugation (ubiquitylation) > polyubiquitination > Ubc13-Uev1 conjugating E2 complex
